Zpz_sc00232.1.g00450.1.am.mk targets (part 3 of 15)
Zoysia pacifica, PlantRegMap

Genes with the motif in their promoter, continued:
Zpz_sc00121.1.g00430.1.sm.mkhc, Zpz_sc00121.1.g00480.1.am.mk, Zpz_sc00121.1.g00530.1.am.mkhc, Zpz_sc00121.1.g00540.1.am.mk, Zpz_sc00121.1.g00550.1.es.mkhc, Zpz_sc00121.1.g00560.1.sm.mkhc, Zpz_sc00121.1.g00590.1.sm.mkhc, Zpz_sc00121.1.g00630.1.am.mkhc, Zpz_sc00121.1.g00660.1.am.mk, Zpz_sc00121.1.g00680.1.sm.mkhc, Zpz_sc00122.1.g00100.1.sm.mk, Zpz_sc00122.1.g00180.1.am.mk, Zpz_sc00122.1.g00200.1.sm.mkhc, Zpz_sc00123.1.g00070.1.sm.mk, Zpz_sc00123.1.g00150.1.am.mkhc, Zpz_sc00123.1.g00200.1.sm.mk, Zpz_sc00123.1.g00330.1.am.mkhc, Zpz_sc00123.1.g00370.1.am.mk, Zpz_sc00124.1.g00020.1.sm.mkhc, Zpz_sc00124.1.g00030.1.sm.mkhc, Zpz_sc00124.1.g00110.1.am.mk, Zpz_sc00124.1.g00120.1.am.mk, Zpz_sc00124.1.g00130.1.am.mk, Zpz_sc00124.1.g00150.1.sm.mkhc, Zpz_sc00124.1.g00160.1.sm.mkhc,
Zpz_sc00124.1.g00170.1.sm.mk, Zpz_sc00124.1.g00180.1.sm.mk, Zpz_sc00124.1.g00190.1.sm.mk, Zpz_sc00124.1.g00210.1.am.mk, Zpz_sc00124.1.g00220.1.sm.mkhc, Zpz_sc00124.1.g00240.1.es.mkhc, Zpz_sc00124.1.g00300.1.am.mk, Zpz_sc00124.1.g00310.1.am.mk, Zpz_sc00124.1.g00320.1.am.mk, Zpz_sc00124.1.g00340.1.am.mk, Zpz_sc00124.1.g00360.1.sm.mkhc, Zpz_sc00124.1.g00390.1.sm.mk, Zpz_sc00124.1.g00470.1.sm.mkhc, Zpz_sc00124.1.g00500.1.sm.mk, Zpz_sc00124.1.g00540.1.sm.mk, Zpz_sc00124.1.g00590.1.sm.mkhc, Zpz_sc00124.1.g00650.1.sm.mkhc, Zpz_sc00124.1.g00680.1.sm.mkhc, Zpz_sc00124.1.g00720.1.sm.mkhc, Zpz_sc00124.1.g00750.1.am.mkhc, Zpz_sc00125.1.g00030.1.sm.mk, Zpz_sc00125.1.g00190.1.am.mk, Zpz_sc00125.1.g00230.1.sm.mkhc, Zpz_sc00125.1.g00260.1.am.mk, Zpz_sc00125.1.g00270.1.am.mk,
Zpz_sc00125.1.g00340.1.sm.mkhc, Zpz_sc00125.1.g00350.1.sm.mkhc, Zpz_sc00125.1.g00360.1.sm.mk, Zpz_sc00125.1.g00370.1.sm.mk, Zpz_sc00126.1.g00190.1.sm.mk, Zpz_sc00126.1.g00200.1.am.mk, Zpz_sc00127.1.g00050.1.sm.mkhc, Zpz_sc00127.1.g00080.1.sm.mk, Zpz_sc00127.1.g00120.1.sm.mk, Zpz_sc00127.1.g00240.1.sm.mk, Zpz_sc00127.1.g00290.1.sm.mkhc, Zpz_sc00127.1.g00300.1.sm.mk, Zpz_sc00127.1.g00320.1.sm.mkhc, Zpz_sc00127.1.g00350.1.sm.mkhc, Zpz_sc00127.1.g00370.1.am.mk, Zpz_sc00127.1.g00430.1.sm.mk, Zpz_sc00127.1.g00470.1.sm.mkhc, Zpz_sc00127.1.g00480.1.sm.mkhc, Zpz_sc00127.1.g00590.1.sm.mk, Zpz_sc00127.1.g00610.1.sm.mkhc, Zpz_sc00127.1.g00620.1.sm.mkhc, Zpz_sc00128.1.g00050.1.am.mk, Zpz_sc00130.1.g00050.1.am.mk, Zpz_sc00130.1.g00070.1.am.mk, Zpz_sc00130.1.g00110.1.sm.mkhc,
Zpz_sc00130.1.g00140.1.sm.mk, Zpz_sc00130.1.g00180.1.sm.mkhc, Zpz_sc00130.1.g00220.1.am.mk, Zpz_sc00130.1.g00240.1.am.mk, Zpz_sc00130.1.g00250.1.sm.mkhc, Zpz_sc00130.1.g00270.1.sm.mkhc, Zpz_sc00130.1.g00290.1.sm.mk, Zpz_sc00130.1.g00320.1.sm.mkhc, Zpz_sc00130.1.g00500.1.sm.mk, Zpz_sc00130.1.g00520.1.am.mk, Zpz_sc00130.1.g00560.1.sm.mkhc, Zpz_sc00130.1.g00630.1.am.mk, Zpz_sc00131.1.g00100.1.am.mk, Zpz_sc00131.1.g00130.1.am.mk, Zpz_sc00131.1.g00200.1.sm.mk, Zpz_sc00132.1.g00110.1.am.mk, Zpz_sc00132.1.g00130.1.sm.mk, Zpz_sc00132.1.g00140.1.am.mk, Zpz_sc00132.1.g00340.1.sm.mkhc, Zpz_sc00132.1.g00380.1.es.mkhc, Zpz_sc00132.1.g00530.1.sm.mk, Zpz_sc00132.1.g00650.1.am.mk, Zpz_sc00133.1.g00020.1.am.mk, Zpz_sc00133.1.g00090.1.am.mk, Zpz_sc00134.1.g00030.1.sm.mk,
Zpz_sc00134.1.g00110.1.am.mkhc, Zpz_sc00134.1.g00120.1.sm.mkhc, Zpz_sc00134.1.g00310.1.sm.mkhc, Zpz_sc00134.1.g00330.1.am.mkhc, Zpz_sc00134.1.g00340.1.am.mk, Zpz_sc00134.1.g00410.1.sm.mk, Zpz_sc00134.1.g00550.1.sm.mkhc, Zpz_sc00134.1.g00600.1.sm.mk, Zpz_sc00134.1.g00610.1.sm.mkhc, Zpz_sc00134.1.g00660.1.am.mk, Zpz_sc00134.1.g00690.1.sm.mkhc, Zpz_sc00134.1.g00740.1.am.mk, Zpz_sc00135.1.g00030.1.am.mk, Zpz_sc00135.1.g00100.1.sm.mkhc, Zpz_sc00135.1.g00130.1.sm.mkhc, Zpz_sc00135.1.g00210.1.am.mk, Zpz_sc00135.1.g00230.1.sm.mk, Zpz_sc00135.1.g00250.1.am.mk, Zpz_sc00135.1.g00300.1.am.mk, Zpz_sc00135.1.g00330.1.am.mkhc, Zpz_sc00135.1.g00370.1.am.mk, Zpz_sc00135.1.g00380.1.am.mk, Zpz_sc00136.1.g00120.1.es.mkhc, Zpz_sc00136.1.g00150.1.am.mk, Zpz_sc00137.1.g00020.1.sm.mk,
Zpz_sc00137.1.g00050.1.sm.mk, Zpz_sc00137.1.g00100.1.am.mk, Zpz_sc00137.1.g00120.1.sm.mk, Zpz_sc00137.1.g00210.1.sm.mkhc, Zpz_sc00137.1.g00310.1.sm.mk, Zpz_sc00137.1.g00370.1.am.mk, Zpz_sc00137.1.g00380.1.sm.mk, Zpz_sc00137.1.g00410.1.am.mk, Zpz_sc00138.1.g00010.1.am.mk, Zpz_sc00138.1.g00100.1.sm.mkhc, Zpz_sc00138.1.g00150.1.sm.mkhc, Zpz_sc00139.1.g00010.1.sm.mk, Zpz_sc00139.1.g00110.1.sm.mk, Zpz_sc00139.1.g00180.1.am.mk, Zpz_sc00139.1.g00260.1.sm.mk, Zpz_sc00140.1.g00090.1.am.mk, Zpz_sc00140.1.g00100.1.sm.mkhc, Zpz_sc00140.1.g00140.1.sm.mkhc, Zpz_sc00140.1.g00170.1.am.mk, Zpz_sc00140.1.g00180.1.sm.mk, Zpz_sc00140.1.g00190.1.sm.mk, Zpz_sc00140.1.g00220.1.sm.mkhc, Zpz_sc00140.1.g00240.1.sm.mk, Zpz_sc00140.1.g00370.1.sm.mk, Zpz_sc00140.1.g00380.1.am.mkhc,
Zpz_sc00140.1.g00440.1.sm.mkhc, Zpz_sc00140.1.g00490.1.am.mkhc, Zpz_sc00140.1.g00500.1.am.mk, Zpz_sc00140.1.g00630.1.am.mkhc, Zpz_sc00140.1.g00670.1.sm.mk, Zpz_sc00141.1.g00050.1.am.mk, Zpz_sc00141.1.g00070.1.am.mk, Zpz_sc00141.1.g00080.1.sm.mkhc, Zpz_sc00141.1.g00100.1.sm.mkhc, Zpz_sc00141.1.g00110.1.sm.mk, Zpz_sc00141.1.g00120.1.am.mk, Zpz_sc00141.1.g00240.1.am.mk, Zpz_sc00141.1.g00340.1.sm.mk, Zpz_sc00141.1.g00430.1.am.mk, Zpz_sc00141.1.g00440.1.am.mk, Zpz_sc00141.1.g00450.1.am.mk, Zpz_sc00142.1.g00030.1.am.mk, Zpz_sc00142.1.g00060.1.sm.mkhc, Zpz_sc00142.1.g00190.1.am.mk, Zpz_sc00142.1.g00280.1.sm.mkhc, Zpz_sc00142.1.g00350.1.am.mk, Zpz_sc00142.1.g00420.1.sm.mk, Zpz_sc00142.1.g00490.1.am.mkhc, Zpz_sc00142.1.g00550.1.sm.mkhc, Zpz_sc00142.1.g00710.1.sm.mk,
Zpz_sc00142.1.g00720.1.am.mk, Zpz_sc00143.1.g00080.1.am.mkhc, Zpz_sc00143.1.g00120.1.sm.mkhc, Zpz_sc00143.1.g00170.1.am.mkhc, Zpz_sc00143.1.g00190.1.sm.mk, Zpz_sc00143.1.g00220.1.sm.mk, Zpz_sc00143.1.g00230.1.sm.mk, Zpz_sc00143.1.g00250.1.sm.mkhc, Zpz_sc00143.1.g00520.1.sm.mkhc, Zpz_sc00143.1.g00540.1.sm.mkhc, Zpz_sc00143.1.g00550.1.sm.mk, Zpz_sc00143.1.g00560.1.sm.mk, Zpz_sc00143.1.g00570.1.sm.mkhc, Zpz_sc00143.1.g00580.1.sm.mk, Zpz_sc00144.1.g00160.1.sm.mkhc, Zpz_sc00144.1.g00230.1.am.mk, Zpz_sc00144.1.g00250.1.sm.mkhc, Zpz_sc00145.1.g00050.1.am.mk, Zpz_sc00145.1.g00090.1.sm.mk, Zpz_sc00145.1.g00240.1.sm.mkhc, Zpz_sc00145.1.g00250.1.sm.mkhc, Zpz_sc00145.1.g00320.1.sm.mk, Zpz_sc00145.1.g00330.1.sm.mk, Zpz_sc00145.1.g00370.1.sm.mkhc, Zpz_sc00145.1.g00390.1.am.mk,
Zpz_sc00145.1.g00400.1.am.mk, Zpz_sc00145.1.g00410.1.am.mk, Zpz_sc00145.1.g00560.1.sm.mkhc, Zpz_sc00146.1.g00050.1.am.mk, Zpz_sc00146.1.g00100.1.am.mk, Zpz_sc00146.1.g00250.1.am.mk, Zpz_sc00146.1.g00410.1.sm.mkhc, Zpz_sc00146.1.g00420.1.am.mk, Zpz_sc00146.1.g00450.1.am.mk, Zpz_sc00146.1.g00510.1.am.mkhc, Zpz_sc00146.1.g00530.1.sm.mkhc, Zpz_sc00146.1.g00540.1.sm.mk, Zpz_sc00146.1.g00550.1.sm.mkhc, Zpz_sc00146.1.g00560.1.sm.mk, Zpz_sc00146.1.g00580.1.sm.mkhc, Zpz_sc00146.1.g00590.1.sm.mkhc, Zpz_sc00146.1.g00600.1.sm.mk, Zpz_sc00146.1.g00610.1.am.mk, Zpz_sc00146.1.g00660.1.sm.mk, Zpz_sc00147.1.g00030.1.am.mk, Zpz_sc00147.1.g00040.1.sm.mk, Zpz_sc00147.1.g00180.1.am.mk, Zpz_sc00148.1.g00050.1.sm.mkhc, Zpz_sc00148.1.g00080.1.sm.mk, Zpz_sc00148.1.g00090.1.sm.mk,
Zpz_sc00148.1.g00100.1.sm.mkhc, Zpz_sc00148.1.g00110.1.sm.mk, Zpz_sc00148.1.g00120.1.sm.mkhc, Zpz_sc00148.1.g00130.1.sm.mk, Zpz_sc00148.1.g00160.1.sm.mk, Zpz_sc00148.1.g00170.1.sm.mkhc, Zpz_sc00148.1.g00190.1.sm.mkhc, Zpz_sc00148.1.g00200.1.sm.mk, Zpz_sc00148.1.g00220.1.am.mk, Zpz_sc00148.1.g00280.1.sm.mkhc, Zpz_sc00148.1.g00320.1.sm.mk, Zpz_sc00148.1.g00330.1.es.mkhc, Zpz_sc00148.1.g00340.1.am.mkhc, Zpz_sc00148.1.g00350.1.sm.mk, Zpz_sc00148.1.g00360.1.sm.mk, Zpz_sc00148.1.g00380.1.sm.mkhc, Zpz_sc00148.1.g00390.1.sm.mkhc, Zpz_sc00148.1.g00400.1.am.mkhc, Zpz_sc00148.1.g00410.1.am.mkhc, Zpz_sc00148.1.g00460.1.sm.mkhc, Zpz_sc00148.1.g00480.1.sm.mkhc, Zpz_sc00148.1.g00490.1.sm.mk, Zpz_sc00148.1.g00510.1.sm.mkhc, Zpz_sc00148.1.g00520.1.sm.mkhc, Zpz_sc00148.1.g00540.1.sm.mk,
Zpz_sc00148.1.g00550.1.sm.mkhc, Zpz_sc00148.1.g00560.1.sm.mk, Zpz_sc00148.1.g00600.1.am.mk, Zpz_sc00148.1.g00630.1.sm.mkhc, Zpz_sc00148.1.g00640.1.am.mk, Zpz_sc00148.1.g00690.1.am.mk, Zpz_sc00148.1.g00700.1.sm.mkhc, Zpz_sc00149.1.g00050.1.sm.mk, Zpz_sc00149.1.g00100.1.sm.mk, Zpz_sc00149.1.g00170.1.sm.mkhc, Zpz_sc00149.1.g00180.1.am.mk, Zpz_sc00149.1.g00270.1.sm.mk, Zpz_sc00149.1.g00340.1.am.mk, Zpz_sc00149.1.g00370.1.am.mk, Zpz_sc00149.1.g00380.1.sm.mk, Zpz_sc00149.1.g00410.1.am.mk, Zpz_sc00149.1.g00440.1.sm.mk, Zpz_sc00149.1.g00490.1.sm.mkhc, Zpz_sc00149.1.g00610.1.sm.mk, Zpz_sc00149.1.g00620.1.am.mk, Zpz_sc00149.1.g00640.1.sm.mkhc, Zpz_sc00150.1.g00070.1.am.mkhc, Zpz_sc00150.1.g00110.1.am.mk, Zpz_sc00150.1.g00220.1.am.mk, Zpz_sc00150.1.g00230.1.am.mk,
Zpz_sc00150.1.g00240.1.sm.mk, Zpz_sc00150.1.g00280.1.am.mkhc, Zpz_sc00150.1.g00300.1.sm.mkhc, Zpz_sc00150.1.g00390.1.am.mk, Zpz_sc00150.1.g00450.1.sm.mkhc, Zpz_sc00150.1.g00460.1.am.mk, Zpz_sc00150.1.g00470.1.am.mk, Zpz_sc00151.1.g00020.1.am.mk, Zpz_sc00151.1.g00050.1.am.mk, Zpz_sc00151.1.g00370.1.am.mk, Zpz_sc00152.1.g00220.1.sm.mkhc, Zpz_sc00152.1.g00270.1.sm.mkhc, Zpz_sc00153.1.g00080.1.sm.mkhc, Zpz_sc00153.1.g00150.1.am.mk, Zpz_sc00153.1.g00160.1.sm.mk, Zpz_sc00154.1.g00020.1.am.mk, Zpz_sc00154.1.g00110.1.am.mk, Zpz_sc00154.1.g00130.1.sm.mk, Zpz_sc00154.1.g00250.1.sm.mk, Zpz_sc00155.1.g00030.1.am.mkhc, Zpz_sc00155.1.g00100.1.sm.mk, Zpz_sc00155.1.g00130.1.sm.mk, Zpz_sc00155.1.g00180.1.am.mk, Zpz_sc00155.1.g00190.1.sm.mk, Zpz_sc00155.1.g00200.1.am.mkhc,
Zpz_sc00155.1.g00280.1.sm.mkhc, Zpz_sc00155.1.g00320.1.am.mk, Zpz_sc00155.1.g00330.1.am.mkhc, Zpz_sc00155.1.g00350.1.am.mk, Zpz_sc00155.1.g00360.1.am.mkhc, Zpz_sc00155.1.g00440.1.am.mk, Zpz_sc00155.1.g00450.1.sm.mkhc, Zpz_sc00155.1.g00470.1.am.mk, Zpz_sc00155.1.g00500.1.am.mk, Zpz_sc00155.1.g00550.1.sm.mk, Zpz_sc00155.1.g00560.1.sm.mk, Zpz_sc00155.1.g00570.1.sm.mk, Zpz_sc00156.1.g00020.1.am.mkhc, Zpz_sc00156.1.g00130.1.am.mk, Zpz_sc00157.1.g00040.1.am.mk, Zpz_sc00157.1.g00050.1.sm.mk, Zpz_sc00157.1.g00070.1.sm.mk, Zpz_sc00157.1.g00220.1.am.mk, Zpz_sc00157.1.g00280.1.sm.mkhc, Zpz_sc00157.1.g00290.1.am.mk, Zpz_sc00157.1.g00500.1.sm.mk, Zpz_sc00157.1.g00510.1.am.mk, Zpz_sc00157.1.g00550.1.am.mk, Zpz_sc00157.1.g00560.1.sm.mkhc, Zpz_sc00157.1.g00600.1.am.mk,
Zpz_sc00157.1.g00630.1.am.mkhc, Zpz_sc00158.1.g00010.1.sm.mk, Zpz_sc00158.1.g00060.1.am.mk, Zpz_sc00158.1.g00090.1.am.mkhc, Zpz_sc00158.1.g00160.1.am.mk, Zpz_sc00158.1.g00220.1.sm.mkhc, Zpz_sc00158.1.g00250.1.sm.mk, Zpz_sc00158.1.g00350.1.sm.mk, Zpz_sc00158.1.g00360.1.am.mk, Zpz_sc00158.1.g00460.1.sm.mk, Zpz_sc00158.1.g00550.1.am.mk, Zpz_sc00158.1.g00570.1.am.mk, Zpz_sc00158.1.g00620.1.sm.mkhc, Zpz_sc00159.1.g00060.1.am.mk, Zpz_sc00159.1.g00070.1.am.mk, Zpz_sc00159.1.g00090.1.sm.mkhc, Zpz_sc00159.1.g00110.1.sm.mk, Zpz_sc00159.1.g00120.1.am.mk, Zpz_sc00160.1.g00020.1.am.mkhc, Zpz_sc00160.1.g00080.1.am.mk, Zpz_sc00160.1.g00130.1.sm.mkhc, Zpz_sc00160.1.g00210.1.sm.mkhc, Zpz_sc00160.1.g00250.1.sm.mkhc, Zpz_sc00160.1.g00280.1.am.mk, Zpz_sc00160.1.g00290.1.am.mkhc,
Zpz_sc00160.1.g00340.1.sm.mkhc, Zpz_sc00160.1.g00360.1.am.mk, Zpz_sc00160.1.g00380.1.sm.mkhc, Zpz_sc00160.1.g00390.1.sm.mkhc, Zpz_sc00160.1.g00430.1.am.mk, Zpz_sc00160.1.g00440.1.am.mk, Zpz_sc00160.1.g00460.1.es.mkhc, Zpz_sc00161.1.g00030.1.sm.mkhc, Zpz_sc00161.1.g00040.1.sm.mkhc, Zpz_sc00161.1.g00060.1.am.mk, Zpz_sc00161.1.g00130.1.am.mk, Zpz_sc00161.1.g00140.1.am.mkhc, Zpz_sc00161.1.g00180.1.sm.mkhc, Zpz_sc00161.1.g00220.1.sm.mkhc, Zpz_sc00161.1.g00240.1.am.mkhc, Zpz_sc00161.1.g00260.1.am.mk, Zpz_sc00161.1.g00290.1.sm.mk, Zpz_sc00161.1.g00300.1.sm.mkhc, Zpz_sc00161.1.g00640.1.sm.mk, Zpz_sc00162.1.g00130.1.am.mk, Zpz_sc00162.1.g00250.1.am.mk, Zpz_sc00163.1.g00100.1.sm.mk, Zpz_sc00163.1.g00110.1.am.mk, Zpz_sc00163.1.g00140.1.am.mkhc, Zpz_sc00163.1.g00150.1.sm.mk,
Zpz_sc00164.1.g00100.1.sm.mkhc, Zpz_sc00164.1.g00160.1.am.mk, Zpz_sc00164.1.g00170.1.sm.mk, Zpz_sc00164.1.g00240.1.am.mkhc, Zpz_sc00164.1.g00250.1.sm.mk, Zpz_sc00164.1.g00260.1.sm.mkhc, Zpz_sc00164.1.g00350.1.am.mk, Zpz_sc00164.1.g00410.1.sm.mk, Zpz_sc00164.1.g00420.1.am.mkhc, Zpz_sc00164.1.g00570.1.am.mk, Zpz_sc00165.1.g00030.1.sm.mkhc, Zpz_sc00165.1.g00040.1.sm.mkhc, Zpz_sc00165.1.g00130.1.sm.mk, Zpz_sc00165.1.g00140.1.am.mk, Zpz_sc00165.1.g00170.1.am.mk, Zpz_sc00165.1.g00190.1.sm.mkhc, Zpz_sc00165.1.g00210.1.sm.mkhc, Zpz_sc00165.1.g00250.1.sm.mkhc, Zpz_sc00165.1.g00380.1.sm.mkhc, Zpz_sc00165.1.g00430.1.sm.mk, Zpz_sc00165.1.g00440.1.am.mk, Zpz_sc00165.1.g00480.1.sm.mk, Zpz_sc00165.1.g00520.1.am.mk, Zpz_sc00165.1.g00530.1.sm.mk, Zpz_sc00165.1.g00620.1.am.mk,
Zpz_sc00166.1.g00020.1.sm.mk, Zpz_sc00166.1.g00030.1.am.mk, Zpz_sc00166.1.g00100.1.sm.mkhc, Zpz_sc00166.1.g00170.1.sm.mkhc, Zpz_sc00166.1.g00210.1.am.mk, Zpz_sc00166.1.g00230.1.sm.mkhc, Zpz_sc00166.1.g00270.1.am.mk, Zpz_sc00166.1.g00330.1.am.mk, Zpz_sc00166.1.g00420.1.am.mk, Zpz_sc00167.1.g00080.1.sm.mkhc, Zpz_sc00167.1.g00110.1.am.mkhc, Zpz_sc00167.1.g00120.1.sm.mkhc, Zpz_sc00167.1.g00130.1.am.mk, Zpz_sc00167.1.g00140.1.sm.mkhc, Zpz_sc00167.1.g00160.1.sm.mk, Zpz_sc00167.1.g00210.1.am.mk, Zpz_sc00167.1.g00220.1.am.mk, Zpz_sc00167.1.g00250.1.am.mk, Zpz_sc00167.1.g00260.1.am.mk, Zpz_sc00167.1.g00340.1.sm.mkhc, Zpz_sc00168.1.g00030.1.sm.mkhc, Zpz_sc00168.1.g00040.1.am.mk, Zpz_sc00168.1.g00100.1.sm.mkhc, Zpz_sc00168.1.g00200.1.sm.mkhc, Zpz_sc00168.1.g00220.1.am.mk,
Zpz_sc00168.1.g00280.1.sm.mk, Zpz_sc00168.1.g00360.1.sm.mk, Zpz_sc00168.1.g00430.1.sm.mk, Zpz_sc00168.1.g00440.1.sm.mkhc, Zpz_sc00168.1.g00450.1.am.mk, Zpz_sc00168.1.g00540.1.am.mk, Zpz_sc00168.1.g00690.1.sm.mkhc, Zpz_sc00168.1.g00700.1.sm.mkhc, Zpz_sc00169.1.g00020.1.am.mkhc, Zpz_sc00169.1.g00040.1.am.mk, Zpz_sc00169.1.g00050.1.am.mk, Zpz_sc00169.1.g00060.1.sm.mk, Zpz_sc00169.1.g00110.1.sm.mkhc, Zpz_sc00169.1.g00140.1.am.mk, Zpz_sc00169.1.g00180.1.am.mkhc, Zpz_sc00169.1.g00270.1.sm.mk, Zpz_sc00169.1.g00450.1.am.mk, Zpz_sc00169.1.g00460.1.sm.mk, Zpz_sc00169.1.g00510.1.sm.mkhc, Zpz_sc00169.1.g00610.1.sm.mkhc, Zpz_sc00170.1.g00020.1.sm.mk, Zpz_sc00171.1.g00020.1.am.mk, Zpz_sc00171.1.g00040.1.am.mkhc, Zpz_sc00171.1.g00130.1.sm.mk, Zpz_sc00171.1.g00140.1.sm.mkhc,
Zpz_sc00171.1.g00150.1.sm.mkhc, Zpz_sc00171.1.g00170.1.sm.mk, Zpz_sc00171.1.g00180.1.am.mk, Zpz_sc00171.1.g00210.1.sm.mk, Zpz_sc00171.1.g00290.1.sm.mkhc, Zpz_sc00171.1.g00340.1.am.mkhc, Zpz_sc00171.1.g00360.1.sm.mkhc, Zpz_sc00171.1.g00490.1.sm.mk, Zpz_sc00171.1.g00500.1.sm.mkhc, Zpz_sc00171.1.g00580.1.sm.mkhc, Zpz_sc00172.1.g00030.1.sm.mkhc, Zpz_sc00172.1.g00070.1.am.mkhc, Zpz_sc00172.1.g00140.1.am.mk, Zpz_sc00172.1.g00190.1.am.mk, Zpz_sc00172.1.g00230.1.sm.mkhc, Zpz_sc00172.1.g00330.1.sm.mkhc, Zpz_sc00172.1.g00340.1.sm.mk, Zpz_sc00172.1.g00600.1.sm.mkhc, Zpz_sc00173.1.g00020.1.sm.mk, Zpz_sc00174.1.g00010.1.sm.mk, Zpz_sc00174.1.g00040.1.sm.mkhc, Zpz_sc00174.1.g00120.1.am.mkhc, Zpz_sc00174.1.g00180.1.am.mk, Zpz_sc00174.1.g00190.1.sm.mk, Zpz_sc00174.1.g00230.1.sm.mkhc,
Zpz_sc00174.1.g00270.1.am.mk, Zpz_sc00174.1.g00310.1.am.mkhc, Zpz_sc00174.1.g00320.1.am.mk, Zpz_sc00174.1.g00330.1.sm.mkhc, Zpz_sc00174.1.g00360.1.sm.mkhc, Zpz_sc00174.1.g00440.1.sm.mkhc, Zpz_sc00174.1.g00450.1.sm.mkhc, Zpz_sc00174.1.g00480.1.sm.mkhc, Zpz_sc00174.1.g00500.1.am.mkhc, Zpz_sc00174.1.g00550.1.sm.mk, Zpz_sc00174.1.g00600.1.sm.mk, Zpz_sc00175.1.g00040.1.am.mk, Zpz_sc00175.1.g00170.1.am.mk, Zpz_sc00175.1.g00180.1.sm.mk, Zpz_sc00175.1.g00190.1.sm.mkhc, Zpz_sc00175.1.g00240.1.am.mk, Zpz_sc00175.1.g00250.1.am.mk, Zpz_sc00175.1.g00270.1.sm.mkhc, Zpz_sc00175.1.g00340.1.sm.mk, Zpz_sc00175.1.g00500.1.sm.mk, Zpz_sc00175.1.g00520.1.am.mk, Zpz_sc00175.1.g00530.1.am.mk, Zpz_sc00175.1.g00540.1.am.mkhc, Zpz_sc00176.1.g00060.1.sm.mk, Zpz_sc00177.1.g00040.1.sm.mk,
Zpz_sc00177.1.g00100.1.am.mk, Zpz_sc00177.1.g00190.1.am.mk, Zpz_sc00177.1.g00240.1.am.mk, Zpz_sc00179.1.g00080.1.sm.mkhc, Zpz_sc00179.1.g00090.1.am.mk, Zpz_sc00179.1.g00130.1.am.mk, Zpz_sc00179.1.g00140.1.sm.mkhc, Zpz_sc00179.1.g00150.1.sm.mk, Zpz_sc00180.1.g00080.1.sm.mkhc, Zpz_sc00180.1.g00100.1.am.mk, Zpz_sc00180.1.g00110.1.am.mk, Zpz_sc00180.1.g00120.1.sm.mk, Zpz_sc00180.1.g00160.1.sm.mkhc, Zpz_sc00180.1.g00190.1.sm.mkhc, Zpz_sc00180.1.g00250.1.sm.mkhc, Zpz_sc00180.1.g00290.1.am.mk, Zpz_sc00180.1.g00470.1.sm.mk, Zpz_sc00180.1.g00510.1.sm.mkhc, Zpz_sc00180.1.g00520.1.sm.mk, Zpz_sc00181.1.g00030.1.sm.mkhc, Zpz_sc00181.1.g00140.1.am.mk, Zpz_sc00181.1.g00150.1.sm.mkhc, Zpz_sc00181.1.g00180.1.sm.mk, Zpz_sc00181.1.g00210.1.am.mk, Zpz_sc00181.1.g00270.1.sm.mkhc,
Zpz_sc00181.1.g00290.1.am.mk, Zpz_sc00181.1.g00300.1.sm.mkhc, Zpz_sc00181.1.g00330.1.sm.mkhc, Zpz_sc00181.1.g00340.1.am.mk, Zpz_sc00181.1.g00350.1.sm.mk, Zpz_sc00181.1.g00390.1.sm.mkhc, Zpz_sc00181.1.g00440.1.am.mk, Zpz_sc00181.1.g00450.1.sm.mk, Zpz_sc00181.1.g00460.1.es.mkhc, Zpz_sc00181.1.g00590.1.sm.mk, Zpz_sc00181.1.g00600.1.am.mk, Zpz_sc00181.1.g00610.1.sm.mk, Zpz_sc00182.1.g00010.1.am.mkhc, Zpz_sc00182.1.g00030.1.sm.mkhc, Zpz_sc00182.1.g00080.1.sm.mk, Zpz_sc00182.1.g00110.1.sm.mk, Zpz_sc00182.1.g00190.1.am.mk, Zpz_sc00183.1.g00030.1.sm.mkhc, Zpz_sc00183.1.g00040.1.sm.mk, Zpz_sc00183.1.g00070.1.am.mk, Zpz_sc00183.1.g00080.1.am.mk, Zpz_sc00183.1.g00090.1.sm.mk, Zpz_sc00183.1.g00100.1.sm.mkhc, Zpz_sc00183.1.g00110.1.sm.mkhc, Zpz_sc00183.1.g00180.1.sm.mkhc,
Zpz_sc00183.1.g00220.1.sm.mkhc, Zpz_sc00183.1.g00310.1.sm.mk, Zpz_sc00184.1.g00040.1.sm.mk, Zpz_sc00184.1.g00050.1.sm.mk, Zpz_sc00184.1.g00170.1.am.mk, Zpz_sc00185.1.g00060.1.am.mk, Zpz_sc00185.1.g00070.1.am.mkhc, Zpz_sc00185.1.g00090.1.sm.mkhc, Zpz_sc00185.1.g00130.1.am.mk, Zpz_sc00185.1.g00140.1.am.mk, Zpz_sc00186.1.g00150.1.sm.mkhc, Zpz_sc00186.1.g00220.1.am.mk, Zpz_sc00186.1.g00230.1.sm.mkhc, Zpz_sc00186.1.g00330.1.sm.mkhc, Zpz_sc00187.1.g00070.1.am.mk, Zpz_sc00187.1.g00190.1.sm.mk, Zpz_sc00187.1.g00290.1.am.mk, Zpz_sc00187.1.g00300.1.am.mk, Zpz_sc00187.1.g00370.1.es.mkhc, Zpz_sc00187.1.g00390.1.sm.mkhc, Zpz_sc00187.1.g00400.1.am.mk, Zpz_sc00187.1.g00470.1.am.mkhc, Zpz_sc00187.1.g00510.1.am.mk, Zpz_sc00187.1.g00540.1.am.mkhc, Zpz_sc00187.1.g00650.1.am.mk,
Zpz_sc00187.1.g00690.1.sm.mk, Zpz_sc00188.1.g00020.1.sm.mk, Zpz_sc00188.1.g00140.1.am.mk, Zpz_sc00188.1.g00240.1.sm.mk, Zpz_sc00188.1.g00250.1.am.mk, Zpz_sc00188.1.g00260.1.am.mk, Zpz_sc00188.1.g00280.1.sm.mk, Zpz_sc00188.1.g00330.1.sm.mkhc, Zpz_sc00188.1.g00410.1.sm.mk, Zpz_sc00188.1.g00420.1.am.mk, Zpz_sc00188.1.g00430.1.am.mkhc, Zpz_sc00188.1.g00510.1.sm.mkhc, Zpz_sc00188.1.g00520.1.sm.mkhc, Zpz_sc00188.1.g00580.1.sm.mkhc, Zpz_sc00188.1.g00590.1.am.mk, Zpz_sc00188.1.g00600.1.am.mk, Zpz_sc00189.1.g00070.1.sm.mk, Zpz_sc00189.1.g00120.1.am.mk, Zpz_sc00189.1.g00130.1.sm.mk, Zpz_sc00189.1.g00220.1.sm.mkhc, Zpz_sc00189.1.g00240.1.sm.mkhc, Zpz_sc00190.1.g00020.1.sm.mk, Zpz_sc00190.1.g00130.1.sm.mkhc, Zpz_sc00190.1.g00170.1.am.mkhc, Zpz_sc00190.1.g00240.1.am.mk,
Zpz_sc00190.1.g00280.1.sm.mkhc, Zpz_sc00191.1.g00050.1.am.mk, Zpz_sc00192.1.g00010.1.am.mk, Zpz_sc00192.1.g00020.1.am.mk, Zpz_sc00192.1.g00040.1.am.mk, Zpz_sc00192.1.g00050.1.sm.mk, Zpz_sc00192.1.g00110.1.sm.mkhc, Zpz_sc00192.1.g00120.1.sm.mk, Zpz_sc00192.1.g00150.1.sm.mk, Zpz_sc00192.1.g00160.1.am.mk, Zpz_sc00192.1.g00190.1.sm.mk, Zpz_sc00192.1.g00210.1.sm.mk, Zpz_sc00192.1.g00220.1.am.mk, Zpz_sc00192.1.g00230.1.sm.mk, Zpz_sc00192.1.g00260.1.sm.mkhc, Zpz_sc00192.1.g00280.1.sm.mk, Zpz_sc00192.1.g00300.1.sm.mkhc, Zpz_sc00192.1.g00340.1.am.mk, Zpz_sc00192.1.g00360.1.sm.mkhc, Zpz_sc00192.1.g00410.1.sm.mkhc, Zpz_sc00192.1.g00430.1.sm.mk, Zpz_sc00192.1.g00470.1.am.mk, Zpz_sc00193.1.g00120.1.sm.mk, Zpz_sc00194.1.g00020.1.am.mk, Zpz_sc00194.1.g00030.1.am.mk,
Zpz_sc00194.1.g00070.1.sm.mk, Zpz_sc00194.1.g00100.1.sm.mkhc, Zpz_sc00194.1.g00110.1.am.mk, Zpz_sc00194.1.g00200.1.sm.mk, Zpz_sc00194.1.g00230.1.sm.mk, Zpz_sc00194.1.g00240.1.am.mk, Zpz_sc00194.1.g00290.1.am.mk, Zpz_sc00194.1.g00460.1.am.mk, Zpz_sc00194.1.g00490.1.am.mk, Zpz_sc00194.1.g00560.1.sm.mk, Zpz_sc00195.1.g00110.1.am.mk, Zpz_sc00195.1.g00140.1.sm.mkhc, Zpz_sc00195.1.g00170.1.am.mk, Zpz_sc00195.1.g00210.1.am.mk, Zpz_sc00195.1.g00220.1.sm.mkhc, Zpz_sc00195.1.g00240.1.sm.mkhc, Zpz_sc00195.1.g00250.1.es.mkhc, Zpz_sc00196.1.g00010.1.sm.mk, Zpz_sc00196.1.g00030.1.sm.mkhc, Zpz_sc00196.1.g00040.1.sm.mkhc, Zpz_sc00196.1.g00130.1.sm.mk, Zpz_sc00196.1.g00170.1.sm.mkhc, Zpz_sc00196.1.g00210.1.sm.mk, Zpz_sc00196.1.g00220.1.sm.mkhc, Zpz_sc00196.1.g00250.1.sm.mk,
Zpz_sc00196.1.g00280.1.sm.mk, Zpz_sc00196.1.g00330.1.am.mk, Zpz_sc00196.1.g00340.1.am.mk, Zpz_sc00196.1.g00350.1.sm.mk, Zpz_sc00196.1.g00400.1.am.mk, Zpz_sc00196.1.g00420.1.am.mk, Zpz_sc00196.1.g00460.1.am.mkhc, Zpz_sc00196.1.g00500.1.sm.mkhc, Zpz_sc00196.1.g00540.1.sm.mkhc, Zpz_sc00196.1.g00550.1.am.mk, Zpz_sc00197.1.g00090.1.am.mk, Zpz_sc00197.1.g00110.1.am.mkhc, Zpz_sc00197.1.g00130.1.sm.mkhc, Zpz_sc00197.1.g00160.1.sm.mkhc, Zpz_sc00197.1.g00200.1.sm.mk, Zpz_sc00197.1.g00270.1.sm.mk, Zpz_sc00197.1.g00300.1.sm.mkhc, Zpz_sc00197.1.g00320.1.sm.mkhc, Zpz_sc00197.1.g00370.1.sm.mk, Zpz_sc00197.1.g00420.1.sm.mk, Zpz_sc00197.1.g00480.1.am.mkhc, Zpz_sc00197.1.g00490.1.am.mk, Zpz_sc00198.1.g00100.1.sm.mk, Zpz_sc00198.1.g00120.1.am.mkhc, Zpz_sc00199.1.g00020.1.am.mk,
Zpz_sc00200.1.g00030.1.sm.mkhc, Zpz_sc00200.1.g00040.1.sm.mk, Zpz_sc00200.1.g00090.1.sm.mk, Zpz_sc00200.1.g00190.1.sm.mk, Zpz_sc00200.1.g00200.1.sm.mk, Zpz_sc00200.1.g00260.1.sm.mkhc, Zpz_sc00200.1.g00280.1.sm.mkhc, Zpz_sc00200.1.g00310.1.sm.mk, Zpz_sc00200.1.g00390.1.am.mkhc, Zpz_sc00200.1.g00450.1.sm.mk, Zpz_sc00200.1.g00460.1.sm.mkhc, Zpz_sc00200.1.g00550.1.am.mk, Zpz_sc00201.1.g00010.1.sm.mk, Zpz_sc00201.1.g00100.1.am.mk, Zpz_sc00201.1.g00150.1.sm.mkhc, Zpz_sc00201.1.g00220.1.sm.mk, Zpz_sc00202.1.g00100.1.am.mkhc, Zpz_sc00205.1.g00010.1.am.mk, Zpz_sc00205.1.g00070.1.sm.mkhc, Zpz_sc00205.1.g00110.1.sm.mkhc, Zpz_sc00206.1.g00030.1.sm.mkhc, Zpz_sc00206.1.g00070.1.sm.mkhc, Zpz_sc00206.1.g00100.1.sm.mkhc, Zpz_sc00206.1.g00130.1.am.mk, Zpz_sc00206.1.g00150.1.sm.mk,
Zpz_sc00206.1.g00160.1.am.mk, Zpz_sc00206.1.g00390.1.am.mk, Zpz_sc00206.1.g00410.1.sm.mkhc, Zpz_sc00206.1.g00420.1.sm.mkhc, Zpz_sc00206.1.g00430.1.sm.mk, Zpz_sc00206.1.g00450.1.am.mk, Zpz_sc00206.1.g00460.1.sm.mk, Zpz_sc00206.1.g00470.1.sm.mkhc, Zpz_sc00206.1.g00500.1.am.mk, Zpz_sc00208.1.g00110.1.sm.mk, Zpz_sc00208.1.g00120.1.sm.mkhc, Zpz_sc00208.1.g00130.1.sm.mk, Zpz_sc00208.1.g00140.1.sm.mk, Zpz_sc00208.1.g00250.1.sm.mkhc, Zpz_sc00208.1.g00280.1.sm.mkhc, Zpz_sc00208.1.g00370.1.am.mk, Zpz_sc00209.1.g00060.1.sm.mkhc, Zpz_sc00209.1.g00190.1.am.mk, Zpz_sc00209.1.g00220.1.am.mkhc, Zpz_sc00209.1.g00230.1.am.mkhc, Zpz_sc00209.1.g00240.1.sm.mk, Zpz_sc00209.1.g00250.1.sm.mkhc, Zpz_sc00209.1.g00260.1.sm.mkhc, Zpz_sc00209.1.g00280.1.sm.mkhc, Zpz_sc00209.1.g00360.1.am.mk,
Zpz_sc00209.1.g00370.1.sm.mk, Zpz_sc00209.1.g00380.1.am.mk, Zpz_sc00209.1.g00390.1.am.mk, Zpz_sc00209.1.g00410.1.sm.mk, Zpz_sc00209.1.g00450.1.sm.mkhc, Zpz_sc00209.1.g00550.1.sm.mkhc, Zpz_sc00209.1.g00590.1.sm.mkhc, Zpz_sc00209.1.g00600.1.am.mk, Zpz_sc00210.1.g00120.1.sm.mkhc, Zpz_sc00210.1.g00190.1.sm.mkhc, Zpz_sc00210.1.g00210.1.sm.mkhc, Zpz_sc00210.1.g00230.1.sm.mkhc, Zpz_sc00210.1.g00250.1.sm.mk, Zpz_sc00210.1.g00330.1.am.mk, Zpz_sc00210.1.g00340.1.sm.mkhc, Zpz_sc00210.1.g00350.1.sm.mk, Zpz_sc00210.1.g00420.1.sm.mk, Zpz_sc00210.1.g00480.1.es.mkhc, Zpz_sc00210.1.g00510.1.sm.mk, Zpz_sc00211.1.g00090.1.am.mk, Zpz_sc00212.1.g00050.1.am.mk, Zpz_sc00212.1.g00190.1.am.mk, Zpz_sc00213.1.g00020.1.am.mk, Zpz_sc00213.1.g00100.1.sm.mkhc, Zpz_sc00213.1.g00240.1.sm.mk,
Zpz_sc00213.1.g00280.1.sm.mk, Zpz_sc00214.1.g00150.1.sm.mkhc, Zpz_sc00215.1.g00130.1.sm.mk, Zpz_sc00216.1.g00070.1.am.mkhc, Zpz_sc00216.1.g00090.1.am.mk, Zpz_sc00216.1.g00100.1.sm.mkhc, Zpz_sc00216.1.g00150.1.am.mk, Zpz_sc00216.1.g00160.1.am.mk, Zpz_sc00216.1.g00170.1.am.mk, Zpz_sc00217.1.g00040.1.sm.mkhc, Zpz_sc00217.1.g00070.1.sm.mk, Zpz_sc00217.1.g00130.1.sm.mk, Zpz_sc00217.1.g00140.1.sm.mk, Zpz_sc00217.1.g00300.1.sm.mk, Zpz_sc00218.1.g00070.1.am.mk, Zpz_sc00218.1.g00230.1.am.mk, Zpz_sc00219.1.g00110.1.am.mk, Zpz_sc00219.1.g00150.1.sm.mkhc, Zpz_sc00219.1.g00160.1.sm.mk, Zpz_sc00219.1.g00240.1.am.mk, Zpz_sc00219.1.g00260.1.sm.mkhc, Zpz_sc00219.1.g00290.1.sm.mk, Zpz_sc00220.1.g00020.1.am.mk, Zpz_sc00220.1.g00030.1.sm.mkhc, Zpz_sc00220.1.g00050.1.sm.mkhc,
Zpz_sc00220.1.g00160.1.am.mk, Zpz_sc00220.1.g00180.1.am.mkhc, Zpz_sc00220.1.g00190.1.sm.mk, Zpz_sc00220.1.g00310.1.sm.mkhc, Zpz_sc00220.1.g00320.1.sm.mk, Zpz_sc00220.1.g00340.1.am.mk, Zpz_sc00220.1.g00350.1.sm.mkhc, Zpz_sc00221.1.g00050.1.sm.mk, Zpz_sc00221.1.g00100.1.am.mkhc, Zpz_sc00221.1.g00270.1.sm.mkhc, Zpz_sc00222.1.g00050.1.sm.mkhc, Zpz_sc00222.1.g00060.1.sm.mk, Zpz_sc00222.1.g00090.1.am.mk, Zpz_sc00222.1.g00100.1.sm.mkhc, Zpz_sc00222.1.g00190.1.sm.mkhc, Zpz_sc00223.1.g00110.1.sm.mkhc, Zpz_sc00223.1.g00120.1.sm.mkhc, Zpz_sc00223.1.g00180.1.am.mk, Zpz_sc00223.1.g00190.1.am.mkhc, Zpz_sc00223.1.g00310.1.sm.mk, Zpz_sc00223.1.g00320.1.am.mk, Zpz_sc00223.1.g00360.1.sm.mkhc, Zpz_sc00223.1.g00450.1.am.mk, Zpz_sc00223.1.g00490.1.sm.mk, Zpz_sc00224.1.g00060.1.am.mk,
Zpz_sc00224.1.g00100.1.am.mk, Zpz_sc00225.1.g00020.1.am.mk, Zpz_sc00225.1.g00090.1.sm.mk, Zpz_sc00225.1.g00140.1.sm.mk, Zpz_sc00225.1.g00150.1.sm.mkhc, Zpz_sc00225.1.g00160.1.sm.mk, Zpz_sc00225.1.g00180.1.sm.mk, Zpz_sc00226.1.g00010.1.am.mk, Zpz_sc00226.1.g00070.1.sm.mk, Zpz_sc00226.1.g00140.1.sm.mk, Zpz_sc00226.1.g00260.1.am.mk, Zpz_sc00227.1.g00020.1.am.mk, Zpz_sc00227.1.g00150.1.sm.mkhc, Zpz_sc00227.1.g00270.1.am.mk, Zpz_sc00227.1.g00420.1.sm.mk, Zpz_sc00227.1.g00440.1.am.mk, Zpz_sc00227.1.g00450.1.am.mk, Zpz_sc00227.1.g00480.1.am.mkhc, Zpz_sc00227.1.g00490.1.am.mk, Zpz_sc00227.1.g00520.1.sm.mkhc, Zpz_sc00227.1.g00530.1.sm.mk, Zpz_sc00228.1.g00020.1.am.mkhc, Zpz_sc00228.1.g00040.1.sm.mkhc, Zpz_sc00228.1.g00150.1.sm.mk, Zpz_sc00228.1.g00170.1.am.mk,
Zpz_sc00228.1.g00220.1.sm.mkhc, Zpz_sc00228.1.g00240.1.sm.mk, Zpz_sc00228.1.g00270.1.am.mk, Zpz_sc00228.1.g00290.1.am.mk, Zpz_sc00230.1.g00010.1.sm.mkhc, Zpz_sc00230.1.g00130.1.sm.mk, Zpz_sc00231.1.g00170.1.sm.mk, Zpz_sc00232.1.g00070.1.am.mkhc, Zpz_sc00232.1.g00080.1.sm.mkhc, Zpz_sc00232.1.g00100.1.am.mk, Zpz_sc00232.1.g00120.1.am.mk, Zpz_sc00232.1.g00140.1.sm.mk, Zpz_sc00232.1.g00190.1.sm.mkhc, Zpz_sc00232.1.g00210.1.sm.mkhc, Zpz_sc00232.1.g00360.1.sm.mkhc, Zpz_sc00232.1.g00400.1.am.mk, Zpz_sc00232.1.g00480.1.sm.mkhc, Zpz_sc00232.1.g00540.1.sm.mkhc, Zpz_sc00232.1.g00550.1.am.mk, Zpz_sc00234.1.g00050.1.sm.mk, Zpz_sc00234.1.g00060.1.sm.mk, Zpz_sc00234.1.g00110.1.sm.mkhc, Zpz_sc00234.1.g00140.1.sm.mkhc, Zpz_sc00234.1.g00150.1.sm.mkhc, Zpz_sc00234.1.g00300.1.am.mk
